Transport, Inner Membrane in Rickettsia rhipicephali str 3 7 female6 CWPP
Subsystem of EMBL GEMs Rickettsia rhipicephali str 3 7 female6 CWPP, a genome-scale metabolic model of Rickettsia rhipicephali str 3 7 female6 CWPP. It holds 61 reactions and 8 genes.
The model file names no subsystems; reactions are grouped by the subsystem or pathway that their identifiers have in BiGG, VMH, KEGG or MetaCyc, so a group may be only a fragment of its pathway.

- 1,2-Diacyl-sn-glycerol (didodecanoyl, n-C12:0) [periplasm] => 1,2-Diacyl-sn-glycerol (didodecanoyl, n-C12:0) [cytosol]. 1,2 diacylglycerol transport via flipping (periplasm to cytoplasm, n-C12:0), no gene assigned.
- 2-Acyl-sn-glycero-3-phosphoethanolamine (n-C12:0) [periplasm] => 2-Acyl-sn-glycero-3-phosphoethanolamine (n-C12:0) [cytosol]. 2-Acyl-sn-glycero-3-phosphoethanolamine (n-C12:0) transporter via facilitated diffusion (periplasm), no gene assigned.
- 2-Acyl-sn-glycero-3-phosphoethanolamine (n-C14:0) [periplasm] => 2-Acyl-sn-glycero-3-phosphoethanolamine (n-C14:0) [cytosol]. 2-Acyl-sn-glycero-3-phosphoethanolamine (n-C14:0) transporter via facilitated diffusion (periplasm), no gene assigned.
- 2-Acyl-sn-glycero-3-phosphoethanolamine (n-C14:1) [periplasm] => 2-Acyl-sn-glycero-3-phosphoethanolamine (n-C14:1) [cytosol]. 2-Acyl-sn-glycero-3-phosphoethanolamine (n-C14:1) transporter via facilitated diffusion (periplasm), no gene assigned.
- 2-Acyl-sn-glycero-3-phosphoethanolamine (n-C16:1) [periplasm] => 2-Acyl-sn-glycero-3-phosphoethanolamine (n-C16:1) [cytosol]. 2-Acyl-sn-glycero-3-phosphoethanolamine (n-C16:1) transporter via facilitated diffusion (periplasm), no gene assigned.
- 2-Acyl-sn-glycero-3-phosphoethanolamine (n-C18:1) [periplasm] => 2-Acyl-sn-glycero-3-phosphoethanolamine (n-C18:1) [cytosol]. 2-Acyl-sn-glycero-3-phosphoethanolamine (n-C18:1) transporter via facilitated diffusion (periplasm), no gene assigned.
- 2-Acyl-sn-glycero-3-phosphoglycerol (n-C12:0) [periplasm] => 2-Acyl-sn-glycero-3-phosphoglycerol (n-C12:0) [cytosol]. 2-Acyl-sn-glycero-3-phosphoglycerol (n-C12:0) transporter via facilitated diffusion (periplasm), no gene assigned.
- 2-Acyl-sn-glycero-3-phosphoglycerol (n-C14:0) [periplasm] => 2-Acyl-sn-glycero-3-phosphoglycerol (n-C14:0) [cytosol]. 2-Acyl-sn-glycero-3-phosphoglycerol (n-C14:0) transporter via facilitated diffusion (periplasm), no gene assigned.
- 2-Acyl-sn-glycero-3-phosphoglycerol (n-C14:1) [periplasm] => 2-Acyl-sn-glycero-3-phosphoglycerol (n-C14:1) [cytosol]. 2-Acyl-sn-glycero-3-phosphoglycerol (n-C14:1) transporter via facilitated diffusion (periplasm), no gene assigned.
- 2-Acyl-sn-glycero-3-phosphoglycerol (n-C16:0) [periplasm] => 2-Acyl-sn-glycero-3-phosphoglycerol (n-C16:0) [cytosol]. 2-Acyl-sn-glycero-3-phosphoglycerol (n-C16:0) transporter via facilitated diffusion (periplasm), no gene assigned.
- 2-Acyl-sn-glycero-3-phosphoglycerol (n-C16:1) [periplasm] => 2-Acyl-sn-glycero-3-phosphoglycerol (n-C16:1) [cytosol]. 2-Acyl-sn-glycero-3-phosphoglycerol (n-C16:1) transporter via facilitated diffusion (periplasm), no gene assigned.
- 2-Acyl-sn-glycero-3-phosphoglycerol (n-C18:0) [periplasm] => 2-Acyl-sn-glycero-3-phosphoglycerol (n-C18:0) [cytosol]. 2-Acyl-sn-glycero-3-phosphoglycerol (n-C18:0) transporter via facilitated diffusion (periplasm), no gene assigned.
- 2-Acyl-sn-glycero-3-phosphoglycerol (n-C18:1) [periplasm] => 2-Acyl-sn-glycero-3-phosphoglycerol (n-C18:1) [cytosol]. 2-Acyl-sn-glycero-3-phosphoglycerol (n-C18:1) transporter via facilitated diffusion (periplasm), no gene assigned.
- Acetate [periplasm] + H+ [periplasm] <=> Acetate [cytosol] + H+ [cytosol]. Acetate reversible transport via proton symport (periplasm), encoded by WP_014408263.1.
- Agmatine [cytosol] + L-Arginine [periplasm] <=> L-Arginine [cytosol] + Agmatine [periplasm]. Arginine/agmatine antiport (periplasm), encoded by WP_014408743.1.
- Ornithine [cytosol] + L-Arginine [periplasm] <=> L-Arginine [cytosol] + Ornithine [periplasm]. Arginine/ornithine antiporter (periplasm), no gene assigned.
- Ornithine [cytosol] + Putrescine [periplasm] <=> Putrescine [cytosol] + Ornithine [periplasm]. Putrescine/ornithine antiporter (periplasm), no gene assigned.
- L-Aspartate [periplasm] + 2 H+ [periplasm] => L-Aspartate [cytosol] + 2 H+ [cytosol]. Aspartate transport via proton symport (2 H) (periplasm), encoded by WP_014408263.1.
- H+ [periplasm] + Benzoate [periplasm] => H+ [cytosol] + Benzoate [cytosol]. Benzoate transport in via proton symport (periplasm), encoded by WP_014408263.1.
- CO2 [periplasm] <=> CO2 [cytosol]. CO2 transporter via diffusion (periplasm), spontaneous (no gene).
- L-Carnitine [periplasm] + H+ [periplasm] <=> L-Carnitine [cytosol] + H+ [cytosol]. L-carnitine outward transport (H+ antiport), encoded by WP_014408111.1 or WP_014408168.1.
- ATP [cytosol] + H2O [cytosol] + Crotonobetaine [periplasm] => ADP [cytosol] + Crotonobetaine [cytosol] + H+ [cytosol] + Phosphate [cytosol]. Crotonobetaine transport via ABC system (periplasm), no gene assigned.
- Crotonobetaine [periplasm] + H+ [periplasm] <=> Crotonobetaine [cytosol] + H+ [cytosol]. Cronobetaine outward transport (H+ antiport), encoded by WP_014408111.1 or WP_014408168.1.
- D-Alanine [periplasm] + H+ [periplasm] => D-Alanine [cytosol] + H+ [cytosol]. D-alanine transport in via proton symport (periplasm), no gene assigned.
- H+ [periplasm] + 1-deoxy-D-xylulose [periplasm] => 1-deoxy-D-xylulose [cytosol] + H+ [cytosol]. 1-deoxy-d-xyluose transport, no gene assigned.
- ATP [cytosol] + Enterochelin [cytosol] + H2O [cytosol] => ADP [cytosol] + H+ [cytosol] + Phosphate [cytosol] + Enterochelin [periplasm]. Enterochelin transport2 via ABC system periplasm, encoded by WP_014408442.1.
- Fumarate [periplasm] + 2 H+ [periplasm] => Fumarate [cytosol] + 2 H+ [cytosol]. Fumarate transport via proton symport (2 H) (periplasm), encoded by WP_014408263.1.
- Glycine betaine [periplasm] + H+ [periplasm] => Glycine betaine [cytosol] + H+ [cytosol]. Glycine betaine transport via proton symport (periplasm), encoded by WP_014408111.1.
- Phosphate [cytosol] + Glycerol 3-phosphate [periplasm] => Glycerol 3-phosphate [cytosol] + Phosphate [periplasm]. Glycerol-3-phosphate : phosphate antiporter (periplasm), encoded by WP_014408144.1.
- Glycerol [cytosol] <=> Glycerol [periplasm]. Glycerol transport via channel (periplasm), spontaneous (no gene).
- H2O [periplasm] <=> H2O [cytosol]. H2O transport via diffusion (periplasm), spontaneous (no gene).
- ATP [cytosol] + H2O [cytosol] + KDO(2)-lipid IV(A) [cytosol] => ADP [cytosol] + H+ [cytosol] + Phosphate [cytosol] + KDO(2)-lipid IV(A) [periplasm]. KDO(2)-lipid IV A transport via ABC system (periplasm), encoded by WP_014408535.1.
- 2 H+ [periplasm] + L-Malate [periplasm] => 2 H+ [cytosol] + L-Malate [cytosol]. Malate transport via proton symport (2 H) (periplasm), encoded by WP_014408263.1.
- 2 H+ [periplasm] + Oxaloacetate [periplasm] => 2 H+ [cytosol] + Oxaloacetate [cytosol]. Oxaloacetate transport via proton symport 2 H  periplasm, encoded by WP_014408263.1.
- 2 H+ [periplasm] + Orotate [periplasm] => 2 H+ [cytosol] + Orotate [cytosol]. Orotate transport via proton symport (2 H) (periplasm), encoded by WP_014408263.1.
- ATP [cytosol] + H2O [cytosol] + 1,2-didodecanoyl-sn-glycerol 3-phosphate [cytosol] => ADP [cytosol] + H+ [cytosol] + Phosphate [cytosol] + 1,2-didodecanoyl-sn-glycerol 3-phosphate [periplasm]. Phosphatidate transport via ABC system (n-C12:0, periplasm), encoded by WP_014408535.1.
- ATP [cytosol] + H2O [cytosol] + 1,2-ditetradecanoyl-sn-glycerol 3-phosphate [cytosol] => ADP [cytosol] + H+ [cytosol] + Phosphate [cytosol] + 1,2-ditetradecanoyl-sn-glycerol 3-phosphate [periplasm]. Phosphatidate transport via ABC system (n-C14:0, periplasm), encoded by WP_014408535.1.
- ATP [cytosol] + H2O [cytosol] + 1,2-dioctadec-11-enoyl-sn-glycerol 3-phosphate [cytosol] => ADP [cytosol] + H+ [cytosol] + Phosphate [cytosol] + 1,2-dioctadec-11-enoyl-sn-glycerol 3-phosphate [periplasm]. Phosphatidate transport via ABC system (n-C18:1, periplasm), encoded by WP_014408535.1.
- ATP [cytosol] + H2O [cytosol] + Phosphatidylethanolamine (didodecanoyl, n-C12:0) [cytosol] => ADP [cytosol] + H+ [cytosol] + Phosphate [cytosol] + Phosphatidylethanolamine (didodecanoyl, n-C12:0) [periplasm]. Phosphatidylethanolamine transport via ABC system (n-C12:0, periplasm), encoded by WP_014408442.1 or WP_014408535.1.
- ATP [cytosol] + H2O [cytosol] + Phosphatidylethanolamine (ditetradecanoyl, n-C14:0) [cytosol] => ADP [cytosol] + H+ [cytosol] + Phosphate [cytosol] + Phosphatidylethanolamine (ditetradecanoyl, n-C14:0) [periplasm]. Phosphatidylethanolamine transport via ABC system (n-C14:0, periplasm), encoded by WP_014408535.1.
- ATP [cytosol] + H2O [cytosol] + Phosphatidylethanolamine (ditetradec-7-enoyl, n-C14:1) [cytosol] => ADP [cytosol] + H+ [cytosol] + Phosphate [cytosol] + Phosphatidylethanolamine (ditetradec-7-enoyl, n-C14:1) [periplasm]. Phosphatidylethanolamine transport via ABC system (n-C14:1, periplasm), encoded by WP_014408535.1.
- ATP [cytosol] + H2O [cytosol] + Phosphatidylethanolamine (dihexadecanoyl, n-C16:0) [cytosol] => ADP [cytosol] + H+ [cytosol] + Phosphate [cytosol] + Phosphatidylethanolamine (dihexadecanoyl, n-C16:0) [periplasm]. Phosphatidylethanolamine transport via ABC system (n-C16:0, periplasm), encoded by WP_014408442.1 or WP_014408535.1.
- ATP [cytosol] + H2O [cytosol] + Phosphatidylethanolamine (dihexadec-9enoyl, n-C16:1) [cytosol] => ADP [cytosol] + H+ [cytosol] + Phosphate [cytosol] + Phosphatidylethanolamine (dihexadec-9enoyl, n-C16:1) [periplasm]. Phosphatidylethanolamine transport via ABC system (n-C16:1, periplasm), encoded by WP_014408442.1 or WP_014408535.1.
- ATP [cytosol] + H2O [cytosol] + Phosphatidylethanolamine (dioctadecanoyl, n-C18:0) [cytosol] => ADP [cytosol] + H+ [cytosol] + Phosphate [cytosol] + Phosphatidylethanolamine (dioctadecanoyl, n-C18:0) [periplasm]. Phosphatidylethanolamine transport via ABC system (n-C18:0, periplasm), encoded by WP_014408442.1 or WP_014408535.1.
- ATP [cytosol] + H2O [cytosol] + Phosphatidylethanolamine (dioctadec-11-enoyl, n-C18:1) [cytosol] => ADP [cytosol] + H+ [cytosol] + Phosphate [cytosol] + Phosphatidylethanolamine (dioctadec-11-enoyl, n-C18:1) [periplasm]. Phosphatidylethanolamine transport via ABC system (n-C18:1, periplasm), encoded by WP_014408442.1 or WP_014408535.1.
- ATP [cytosol] + H2O [cytosol] + Phosphatidylglycerol (didodecanoyl, n-C12:0) [cytosol] => ADP [cytosol] + H+ [cytosol] + Phosphate [cytosol] + Phosphatidylglycerol (didodecanoyl, n-C12:0) [periplasm]. Phosphatidylglycerol transport via ABC system (n-C12:0, periplasm), encoded by WP_014408535.1.
- ATP [cytosol] + H2O [cytosol] + Phosphatidylglycerol (ditetradecanoyl, n-C14:0) [cytosol] => ADP [cytosol] + H+ [cytosol] + Phosphate [cytosol] + Phosphatidylglycerol (ditetradecanoyl, n-C14:0) [periplasm]. Phosphatidylglycerol transport via ABC system (n-C14:0, periplasm), encoded by WP_014408535.1.
- ATP [cytosol] + H2O [cytosol] + Phosphatidylglycerol (ditetradec-7-enoyl, n-C14:1) [cytosol] => ADP [cytosol] + H+ [cytosol] + Phosphate [cytosol] + Phosphatidylglycerol (ditetradec-7-enoyl, n-C14:1) [periplasm]. Phosphatidylglycerol transport via ABC system (n-C14:1, periplasm), encoded by WP_014408535.1.
- ATP [cytosol] + H2O [cytosol] + Phosphatidylglycerol (dihexadecanoyl, n-C16:0) [cytosol] => ADP [cytosol] + H+ [cytosol] + Phosphate [cytosol] + Phosphatidylglycerol (dihexadecanoyl, n-C16:0) [periplasm]. Phosphatidylglycerol transport via ABC system (n-C16:0, periplasm), encoded by WP_014408535.1.
- ATP [cytosol] + H2O [cytosol] + Phosphatidylglycerol (dihexadec-9-enoyl, n-C16:1) [cytosol] => ADP [cytosol] + H+ [cytosol] + Phosphate [cytosol] + Phosphatidylglycerol (dihexadec-9-enoyl, n-C16:1) [periplasm]. Phosphatidylglycerol transport via ABC system (n-C16:1, periplasm), encoded by WP_014408535.1.
- ATP [cytosol] + H2O [cytosol] + Phosphatidylglycerol (dioctadecanoyl, n-C18:0) [cytosol] => ADP [cytosol] + H+ [cytosol] + Phosphate [cytosol] + Phosphatidylglycerol (dioctadecanoyl, n-C18:0) [periplasm]. Phosphatidylglycerol transport via ABC system (n-C18:0, periplasm), encoded by WP_014408535.1.
- ATP [cytosol] + H2O [cytosol] + Phosphatidylglycerol (dioctadec-11-enoyl, n-C18:1) [cytosol] => ADP [cytosol] + H+ [cytosol] + Phosphate [cytosol] + Phosphatidylglycerol (dioctadec-11-enoyl, n-C18:1) [periplasm]. Phosphatidylglycerol transport via ABC system (n-C18:1, periplasm), encoded by WP_014408535.1.
- ATP [cytosol] + H2O [cytosol] + Phosphatidylglycerophosphate (didodecanoyl, n-C12:0) [cytosol] => ADP [cytosol] + H+ [cytosol] + Phosphate [cytosol] + Phosphatidylglycerophosphate (didodecanoyl, n-C12:0) [periplasm]. Phosphatidylglycerophosphate transport via ABC system (n-C12:0, periplasm), encoded by WP_014408442.1 or WP_014408535.1.
- ATP [cytosol] + H2O [cytosol] + Phosphatidylglycerophosphate (dioctadecanoyl, n-C18:0) [cytosol] => ADP [cytosol] + H+ [cytosol] + Phosphate [cytosol] + Phosphatidylglycerophosphate (dioctadecanoyl, n-C18:0) [periplasm]. Phosphatidylglycerophosphate transport via ABC system (n-C18:0, periplasm), encoded by WP_014408442.1 or WP_014408535.1.
- 3 Sodium [periplasm] + Phosphate [periplasm] => 3 Sodium [cytosol] + Phosphate [cytosol]. Phosphate transport in via three Na+ symporter (periplasm), no gene assigned.
- Sodium [periplasm] + (R)-Pantothenate [periplasm] => Sodium [cytosol] + (R)-Pantothenate [cytosol]. Pantothenate sodium symporter (periplasm), encoded by WP_014408804.1.
- H+ [periplasm] + L-Proline [periplasm] <=> H+ [cytosol] + L-Proline [cytosol]. L-proline reversible transport via proton symport (periplasm), encoded by WP_014408111.1 or WP_014408168.1.
- ATP [cytosol] + H2O [cytosol] + Salmochelin-S4 [cytosol] => ADP [cytosol] + H+ [cytosol] + Phosphate [cytosol] + Salmochelin-S4 [periplasm]. Salmochelin S4 transport via ABC system periplasm, encoded by WP_014408442.1.
- 2 H+ [periplasm] + Succinate [periplasm] => 2 H+ [cytosol] + Succinate [cytosol]. Succinate transport via proton symport (2 H) (periplasm), encoded by WP_014408263.1.
- D-Carnitine [periplasm] + H+ [periplasm] <=> D-Carnitine [cytosol] + H+ [cytosol]. D-carnitine outward transport (H+ antiport), encoded by WP_014408111.1 or WP_014408168.1.
- D-Carnitine [cytosol] + L-Carnitine [periplasm] => L-Carnitine [cytosol] + D-Carnitine [periplasm]. L-carnitine/D-carnitine antiporter (periplasm), no gene assigned.

Genes: WP_014408263.1, WP_014408743.1, WP_014408111.1, WP_014408168.1, WP_014408442.1, WP_014408144.1, WP_014408535.1, WP_014408804.1